L-lysine degradation via saccharopine pathway in Ferrovibrio terrae

Class: Amino-acid degradation. Proteins placed by automatic annotation (unreviewed entries).

Sub-pathway: glutaryl-CoA from L-lysine
Step 6 of 6: dihydrolipoyllysine-residue succinyltransferase (EC 2.3.1.61). Genes: odhB (FNB15_02260, A0A516GXD3)
  N(6)-[(R)-dihydrolipoyl]-L-lysyl-[protein] + succinyl-CoA = N(6)-[(R)-S(8)-succinyldihydrolipoyl]-L-lysyl-[protein] + CoA [RHEA:15213]
